MapMan bin: Protein biosynthesis > translation initiation > Pre-Initiation Complex (PIC) module > eIF2 Met-tRNA binding factor activity > eIF2-GDP recycling complex (eIF2B) > component eIF2B-gamma
Species: Oryza alta
Database: MapMan bin assignment (PLAZA 5.0)
Identifier: 17.4.1.2.3.3
Parent bin: Protein biosynthesis > translation initiation > Pre-Initiation Complex (PIC) module > eIF2 Met-tRNA binding factor activity > eIF2-GDP recycling complex (eIF2B)

Genes assigned to this bin (2):
- GWHGAZTO038893
- GWHGAZTO087580
